# Silver-Russell Syndrome 4

Organism: Mus musculus
Source: Rat Genome Database disease ontology annotations
Evidence codes: ISO sequence orthology

Silver-Russell syndrome caused by heterozygous mutation in the PLAG1 gene on chromosome 8q12.

Genes annotated directly (1):
- Plag1 (pleiomorphic adenoma gene 1): ISO from OMIM; ISO from ClinVar PMID:25741868

Identifier: DOID:9002587
Synonyms: SRS4
Parent terms: is a Silver-Russell syndrome
